Regulon: Cagra.10413s0004 targets
Species: Capsella grandiflora
Database: PlantRegMap
Method: promoter motif matches that lie in conserved elements or pass the FunTFBS conservation filter

Targets with a functional binding site (FunTFBS) (29):
Cagra.0094s0003, Cagra.0202s0028, Cagra.0430s0019, Cagra.0534s0051, Cagra.0534s0052, Cagra.0751s0014, Cagra.0799s0088, Cagra.12076s0003, Cagra.1317s0057, Cagra.1317s0058, Cagra.1365s0080, Cagra.1390s0015, Cagra.1517s0001, Cagra.1671s0180, Cagra.1671s0367, Cagra.1695s0003, Cagra.1952s0019, Cagra.1968s0122, Cagra.2350s0018, Cagra.2383s0011, Cagra.2675s0005, Cagra.3181s0023, Cagra.3545s0007, Cagra.3641s0002, Cagra.4095s0002,
Cagra.4395s0182, Cagra.6757s0001, Cagra.9217s0023, Cagra.9217s0030

Targets with a motif in a conserved element (168):
Cagra.1336s0014, Cagra.5905s0005, Cagra.1968s0051, Cagra.6594s0002, Cagra.1632s0012, Cagra.2145s0005, Cagra.2117s0009, Cagra.1671s0172, Cagra.0736s0010, Cagra.3356s0092, Cagra.5120s0009, Cagra.1671s0027, Cagra.0456s0008, Cagra.1225s0042, Cagra.1036s0049, Cagra.2197s0037, Cagra.4006s0039, Cagra.2197s0028, Cagra.4396s0018, Cagra.4395s0132, Cagra.0649s0003, Cagra.1671s0352, Cagra.1613s0011, Cagra.2515s0028, Cagra.1383s0057,
Cagra.0202s0062, Cagra.0804s0009, Cagra.1043s0013, Cagra.4190s0013, Cagra.1884s0005, Cagra.6952s0011, Cagra.1626s0040, Cagra.0917s0021, Cagra.6845s0028, Cagra.2834s0001, Cagra.3501s0129, Cagra.0050s0109, Cagra.2350s0091, Cagra.0897s0091, Cagra.3756s0007, Cagra.1613s0015, Cagra.0894s0006, Cagra.2637s0010, Cagra.1884s0007, Cagra.1702s0003, Cagra.4395s0114, Cagra.0596s0009, Cagra.0951s0002, Cagra.1718s0009, Cagra.0751s0031,
Cagra.0897s0073, Cagra.1361s0039, Cagra.1954s0001, Cagra.4739s0010, Cagra.0147s0052, Cagra.2438s0035, Cagra.9217s0022, Cagra.1517s0025, Cagra.4235s0004, Cagra.0844s0037, Cagra.3501s0054, Cagra.1095s0001, Cagra.12117s0001, Cagra.0410s0015, Cagra.2108s0002, Cagra.1822s0015, Cagra.6624s0035, Cagra.1383s0018, Cagra.1383s0043, Cagra.1036s0009, Cagra.4031s0005, Cagra.0844s0008, Cagra.1365s0045, Cagra.0897s0006, Cagra.2493s0002,
Cagra.1110s0008, Cagra.4290s0007, Cagra.1671s0052, Cagra.1268s0035, Cagra.1671s0331, Cagra.2564s0012, Cagra.6420s0003, Cagra.0562s0017, Cagra.0050s0096, Cagra.0050s0110, Cagra.1960s0007, Cagra.0541s0002, Cagra.0549s0002, Cagra.4849s0008, Cagra.4077s0002, Cagra.0263s0018, Cagra.0897s0042, Cagra.3467s0039, Cagra.5163s0015, Cagra.1597s0018, Cagra.7094s0020, Cagra.6296s0007, Cagra.0645s0011, Cagra.0706s0003, Cagra.1725s0016,
Cagra.1822s0047, Cagra.1725s0127, Cagra.3501s0173, Cagra.1383s0004, Cagra.0427s0011, Cagra.0342s0035, Cagra.1642s0063, Cagra.0133s0112, Cagra.0716s0087, Cagra.4395s0176, Cagra.0686s0012, Cagra.0114s0053, Cagra.1383s0042, Cagra.2991s0032, Cagra.2495s0009, Cagra.4093s0028, Cagra.2243s0003, Cagra.1838s0004, Cagra.0779s0016, Cagra.1912s0005, Cagra.2453s0015, Cagra.8641s0006, Cagra.15822s0003, Cagra.1383s0019, Cagra.4395s0116,
Cagra.0228s0039, Cagra.0202s0061, Cagra.2383s0005, Cagra.0578s0074, Cagra.12076s0013, Cagra.0380s0089, Cagra.2776s0020, Cagra.14503s0001, Cagra.0993s0119, Cagra.1508s0113, Cagra.2564s0015, Cagra.4395s0081, Cagra.1372s0034, Cagra.4093s0017, Cagra.2905s0005, Cagra.1914s0014, Cagra.0448s0053, Cagra.9217s0025, Cagra.0007s0003, Cagra.1952s0031, Cagra.1954s0007, Cagra.1642s0016, Cagra.1043s0012, Cagra.16435s0021, Cagra.12562s0001,
Cagra.0684s0020, Cagra.0891s0057, Cagra.10175s0001, Cagra.0891s0012, Cagra.0430s0008, Cagra.1822s0016, Cagra.0666s0034, Cagra.18121s0002, Cagra.3364s0007, Cagra.0605s0071, Cagra.12113s0007, Cagra.1671s0312, Cagra.5120s0006, Cagra.1632s0013, Cagra.1225s0116, Cagra.0926s0124, Cagra.0578s0075, Cagra.0926s0074
